# Galactose metabolism - Roseateles sp. DAIF2
KEGG pathway kia00052
Organism: Roseateles sp. DAIF2 (Prokaryotes > Bacteria > Betaproteobacteria > Roseateles)
The steps and any description are KEGG's general ones. This genome's genes are matched to them by orthology.
Class: Metabolism > Carbohydrate metabolism

Reactions
* UDP-alpha-D-galactose <=> UDP-glucose. UDP-glucose <=> UDP-alpha-D-galactose (R00291, EC 5.1.3.2). Catalysed by UDP-glucose 4-epimerase: galE (G8A07_20645).
* D-Tagatose 6-phosphate <=> D-Tagatose 1,6-bisphosphate. D-Tagatose 6-phosphate + ATP <=> D-Tagatose 1,6-bisphosphate + ADP (R03236, EC 2.7.1.11). Catalysed by 6-phosphofructokinase 1: G8A07_11490; ATP-dependent phosphofructokinase / diphosphate-dependent phosphofructokinase: G8A07_23670.
* D-Tagatose 1,6-bisphosphate <=> Glycerone phosphate + D-Glyceraldehyde 3-phosphate (R01069, EC 4.1.2.40). Catalysed by D-tagatose-1,6-bisphosphate aldolase subunit GatZ/KbaZ: G8A07_00185.
* D-Tagatose 6-phosphate <=> D-Tagatose 1,6-bisphosphate. CTP + D-Tagatose 6-phosphate <=> CDP + D-Tagatose 1,6-bisphosphate (R03237, EC 2.7.1.11). Catalysed by 6-phosphofructokinase 1: G8A07_11490.
* D-Tagatose 6-phosphate <=> D-Tagatose 1,6-bisphosphate. UTP + D-Tagatose 6-phosphate <=> UDP + D-Tagatose 1,6-bisphosphate (R03238, EC 2.7.1.11). Catalysed by 6-phosphofructokinase 1: G8A07_11490.
* D-Tagatose 6-phosphate <=> D-Tagatose 1,6-bisphosphate. ITP + D-Tagatose 6-phosphate <=> IDP + D-Tagatose 1,6-bisphosphate (R03239, EC 2.7.1.11). Catalysed by 6-phosphofructokinase 1: G8A07_11490.
* alpha-D-Glucose <=> alpha-D-Glucose 6-phosphate. ATP + alpha-D-Glucose <=> ADP + alpha-D-Glucose 6-phosphate (R01786, EC 2.7.1.2). Catalysed by glucokinase: glk (G8A07_17755).
* D-Glucose 1-phosphate <=> UDP-glucose. UTP + D-Glucose 1-phosphate <=> Diphosphate + UDP-glucose (R00289, EC 2.7.7.9). Catalysed by UTP--glucose-1-phosphate uridylyltransferase: galU (G8A07_11265).
* D-Galactosamine 6-phosphate => D-Tagatose 6-phosphate. D-Galactosamine 6-phosphate + H2O <=> D-Tagatose 6-phosphate + Ammonia (R08365, EC 3.5.99.-). Catalysed by D-galactosamine 6-phosphate deaminase/isomerase: G8A07_00175.
